EMBL GEMs Aneurinibacillus tyrosinisolvens LL 002: 4 hydroxyphenylacetate catabolism
Organism: Aneurinibacillus tyrosinisolvens LL 002
7 reactions and 5 genes.
The model file names no subsystems; reactions are grouped by the subsystem or pathway that their identifiers have in BiGG, VMH, KEGG or MetaCyc, so a group may be only a fragment of its pathway.

1. 4 hydroxyphenylacetate 3 monooxygenase FADH2 (4HOXPACMOF), EC 1.14.14.9
   Flavin adenine dinucleotide reduced + O2 + 4-Hydroxyphenylacetate → Flavin adenine dinucleotide oxidized + H2O + 3-4-Dihydroxyphenylacetate  (cytosol)
   Genes: WP_047151285.1

2. 3 4 dihydroxyphenylacetate 2 3 dioxygenase (DHPDO), EC 1.13.11.15
   O2 + 3-4-Dihydroxyphenylacetate → H+ + 2-Hydroxy-5-carboxymethylmuconate-Semialdehyde  (cytosol)

3. 4 carboxy 2 hydroxymuconate 6 semialdehyde dehydrogenase (CMCMSAD), EC 1.2.1.60
   H2O + Nicotinamide adenine dinucleotide + 2-Hydroxy-5-carboxymethylmuconate-Semialdehyde → 2 H+ + Nicotinamide adenine dinucleotide - reduced + 5-Carboxymethyl-2-hydroxymuconate  (cytosol)
   Genes: WP_047152402.1

4. 4 hydroxyphenylacetate 3 monooxygenase nadh (HPA3MO), EC 1.14.14.9
   H+ + Nicotinamide adenine dinucleotide - reduced + O2 + 4-Hydroxyphenylacetate → H2O + Nicotinamide adenine dinucleotide + 3-4-Dihydroxyphenylacetate  (cytosol)
   Genes: WP_047151285.1

5. 5 carboxy 2 oxohept 3 enedioate decarboxylation (OPTCCL)
   H+ + 5-Carboxy-2-oxohept-3-enedioate → CO2 + 2-Hydroxyhepta-2-4-dienedioate  (cytosol)
   Genes: WP_047152442.1

6. 2hh24dd hydratase (2HH24DDH)
   H2O + 2-Hydroxyhepta-2-4-dienedioate → 4-Hydroxy-2-ketopimelate  (cytosol)
   Genes: WP_082129853.1

7. 4h2kpi Lyase (4H2KPILY), EC 4.1.2.52
   4-Hydroxy-2-ketopimelate → Pyruvate + Succinic semialdehyde  (cytosol)
   Genes: WP_047152786.1